MapMan bin: Vesicle trafficking > post-Golgi trafficking > coat protein recruiting > ARF-GTPase guanyl-nucleotide exchange > ARF-GEF factor (BIG)
Species: Brassica napus
Database: MapMan bin assignment (PLAZA 5.0)
Identifier: 22.3.2.2.2
Parent bin: Vesicle trafficking > post-Golgi trafficking > coat protein recruiting > ARF-GTPase guanyl-nucleotide exchange

Genes assigned to this bin (8):
C08p53970, C01p03530, A04p01370, C04p31720, C03p67850, BNapus_Darmor_BZH_scaffold_146p00040, A06p26630, A01p03180
